Tyrosine metabolism in Mycobacterium shigaense
Subsystem of 722731.3 (emmamglass/ProbioticsAndWomensHealth), a genome-scale metabolic model of Mycobacterium shigaense. It holds 24 reactions and 27 genes.
The model file names no subsystems; reactions are grouped by the subsystem or pathway that their identifiers have in BiGG, VMH, KEGG or MetaCyc, so a group may be only a fragment of its pathway.
Gene identifiers with a prefix, such as sti:Sthe_2803, appear to be sequence matches in KEGG and can belong to other species.

reaction | equation | compartment | EC | gene rule | PMID
rxn03041_c: 5-Oxopent-3-ene-1,2,5-tricarboxylate carboxy-lyase | 5-Carboxy-2-oxohept-3-enedioate + H+ => 2-Hydroxyhepta-2,4-dienedioate + CO2 | cytosol | 4.1.1.68 | sti:Sthe_2803 | -
rxn02885_c: rxn02885 | 2-Oxohept-3-enedioate <=> 2-Hydroxyhepta-2,4-dienedioate | cytosol | 5.3.2.M1, 5.3.3.- | sti:Sthe_2803 | -
rxn21212_c: Adrenaline Oxidase | L-Adrenaline + H2O + O2 => 3,4-Dihydroxymandelaldehyde + H2O2 + Methanamine | cytosol | 1.4.3.4 | mshg:MSG_03884 or mshg:MSG_01344 | -
rxn38318_c: 3,4-Dihydroxyphenylglycolaldehyde Reductase | NADH + H+ + 3,4-Dihydroxymandelaldehyde <=> 3,4-Dihydroxyphenylethyleneglycol + NAD | cytosol | 1.1.1.1 | gpo:GPOL_c28920 or toy:FO059_07865 or mdx:BTO20_12475 or xom:XOO1325 or bts:Btus_1061 or mpa:MAP_1613c or rpb:RPB_1148 or mfj:MFLOJ_41770 or msm:MSMEG_6616 or esi:Exig_1536 or reh:H16_B0517 or nfa:NFA_35620 or mshg:MSG_02634 or tvo:TVG1348694 | -
rxn03334_c: S-Adenosyl-L-methionine:catechol O-methyltransferase | S-Adenosyl-L-methionine + 3,4-Dihydroxyphenylethyleneglycol <=> 3-Methoxy-4-hydroxyphenylethyleneglycol + S-Adenosyl-homocysteine + H+ | cytosol | 2.1.1.6 | mul:MUL_1691 or mshg:MSG_02374 | -
rxn21213_c: Adrenaline O-Methyltransferase | S-Adenosyl-L-methionine + L-Adrenaline <=> S-Adenosyl-homocysteine + H+ + L-Metanephrine | cytosol | 2.1.1.6 | mul:MUL_1691 or mshg:MSG_02374 | -
rxn03339_c: S-Adenosyl-L-methionine:catechol O-methyltransferase | Dihydroxymandelic acid + S-Adenosyl-L-methionine <=> Vanillylmandelic acid + S-Adenosyl-homocysteine + H+ | cytosol | 2.1.1.6 | mul:MUL_1691 or mshg:MSG_02374 | -
rxn27001_c: RXN6666-7 | S-Adenosyl-L-methionine + Dopamine <=> S-Adenosyl-homocysteine + H+ + 3-Methoxytyramine | cytosol | 2.1.1.6 | mul:MUL_1691 or mshg:MSG_02374 | -
rxn02367_c: S-Adenosyl-L-methionine:catechol O-methyltransferase | Homoprotocatechuate + S-Adenosyl-L-methionine <=> Homovanillate + S-Adenosyl-homocysteine + H+ | cytosol | 2.1.1.25, 2.1.1.6 | mul:MUL_1691 or mshg:MSG_02374 | -
rxn21210_c: Noradrenaline O-Methyltransferase | S-Adenosyl-L-methionine + Arterenol <=> S-Adenosyl-homocysteine + H+ + L-Normetanephrine | cytosol | 2.1.1.6 | mul:MUL_1691 or mshg:MSG_02374 | -
rxn21214_c: Normetanephrine Oxidase | L-Normetanephrine + H2O + O2 => 3-Methoxy-4-hydroxyphenylglycolaldehyde + NH3 + H2O2 | cytosol | 1.4.3.4 | mshg:MSG_03884 or mshg:MSG_01344 | -
rxn03342_c: 3-Methoxytyramine:Oxygen Oxidoreductase (Deaminating) (Copper-Containing) | 3-Methoxytyramine + H2O + O2 => 3-Methoxy-4-hydroxyphenylacetaldehyde + NH3 + H2O2 | cytosol | 1.4.3.4 | mshg:MSG_03884 or mshg:MSG_01344 | -
rxn21216_c: Metanephrine Oxidase | L-Metanephrine + H2O + O2 => H2O2 + Methanamine + 3-Methoxy-4-hydroxyphenylglycolaldehyde | cytosol | 1.4.3.4 | mshg:MSG_03884 or mshg:MSG_01344 | -
rxn27000_c: 4-(2-Aminoethyl)-1,2-benzenediol:oxygen | Dopamine + H2O + O2 => Protocatechuatealdehyde + NH3 + H2O2 | cytosol | 1.4.3.21, 1.4.3.4, 1.4.3.6 | mshg:MSG_03884 or mshg:MSG_01344 | -
rxn01715_c: Tyramine:oxygen oxidoreductase(deaminating)(flavin-containing) | Tyramine + H2O + O2 => 4-Hydroxyphenylacetaldehyde + NH3 + H2O2 | cytosol | 1.4.3.21, 1.4.3.4, 1.4.3.6 | mshg:MSG_03884 or mshg:MSG_01344 | -
rxn21211_c: Noradrenaline Oxidase | Arterenol + H2O + O2 => NH3 + H2O2 + 3,4-Dihydroxymandelaldehyde | cytosol | 1.4.3.4 | mshg:MSG_03884 or mshg:MSG_01344 | -
rxn01494_c: 3,4-Dihydroxy-L-Phenylalanine:Oxygen 4,5-Oxidoreductase (Recyclizing) | L-Dopa + O2 => 4-(L-Alanin-3-yl)-2-hydroxy-cis,cis-muconate 6-semialdehyde + H+ | cytosol | 1.13.11.-, 1.13.11.29 | mtv:RVBD_0781 | -
rxn32572_c: Homogentisate 1,2-dioxygenase | Homogentisate + O2 => 4-Maleylacetoacetate + H+ | cytosol | 1.13.11.5 | mshg:MSG_01381 | -
rxn02363_c: 3-Hydroxyphenylacetate,NADH:oxygen oxidoreductase (3-hydroxylating) | 3-Hydroxyphenylacetate + NADH + O2 + H+ => H2O + NAD + Homoprotocatechuate | cytosol | 1.14.13.3, 1.14.14.9 | buq:AC233_26780 | -
rxn01945_c: 4-hydroxyphenylacetate,NADH:oxygen oxidoreductase (3-hydroxylating) | NADH + O2 + H+ + 4-Hydroxyphenylacetate => Homoprotocatechuate + H2O + NAD | cytosol | 1.14.13.3, 1.14.14.9 | buq:AC233_26780 | -
rxn01919_c: Gentisate:oxygen 1,2-oxidoreductase (decyclizing) | Gentisate + O2 => Maleylpyruvate + H+ | cytosol | 1.13.11.4 | eba:ebA5613 | -
rxn02728_c: 3-Maleylpyruvate cis-trans-isomerase | Maleylpyruvate <=> 3-Fumarylpyruvate | cytosol | 5.2.1.2, 5.2.1.4 | sbh:SBI_01082 or aoi:AORI_6215 | -
rxn00801_c: 3-Fumarylpyruvate Fumarylhydrolase | 3-Fumarylpyruvate + H2O => Pyruvate + H+ + Fumarate | cytosol | 3.7.1.-, 3.7.1.20, 3.7.1.5 | fal:FRAAL6170 | -
rxn01203_c: rxn01203 | Pyruvate + 4-Oxobutanoate <=> 2,4-Dihydroxyhept-2-enedioate | cytosol | 4.1.2.- | mao:MAP4_0181 | -

Genes: sti:Sthe_2803, mshg:MSG_03884, mshg:MSG_01344, gpo:GPOL_c28920, toy:FO059_07865, mdx:BTO20_12475, xom:XOO1325, bts:Btus_1061, mpa:MAP_1613c, rpb:RPB_1148, mfj:MFLOJ_41770, msm:MSMEG_6616, esi:Exig_1536, reh:H16_B0517, nfa:NFA_35620, mshg:MSG_02634, tvo:TVG1348694, mtv:RVBD_0781, mul:MUL_1691, mshg:MSG_02374, mshg:MSG_01381, sbh:SBI_01082, aoi:AORI_6215, mao:MAP4_0181, buq:AC233_26780, fal:FRAAL6170, eba:ebA5613